One subsystem of AGORA2 Anaerostipes caccae ERR1203925, a genome-scale metabolic model of Anaerostipes caccae ERR1203925, version 2.01: 6 reactions and 10 genes.

1. Alanine Racemase, EC 5.1.1.1
   L-alanine ⇌ D-alanine  (cytosol)
   Genes: ERR1203925.contigs.RAST.CDS.2727

2. D-alanine--D-alanine ligase (EC 6.3.2.4)
   2 D-alanine + ATP → ADP + D-Alanyl-D-alanine + H+ + phosphate  (cytosol)

3. Argininosuccinate Synthase, EC 6.3.4.5
   L-aspartate + ATP + L-citrulline → AMP + N(omega)-(L-Arginino)succinate + H+ + Diphosphate  (cytosol)
   Genes: ERR1203925.contigs.RAST.CDS.2755

4. Argininosuccinate Lyase, EC 4.3.2.1
   N(omega)-(L-Arginino)succinate ⇌ L-arginine + Fumarate  (cytosol)
   Genes: ERR1203925.contigs.RAST.CDS.2760

5. Asparagine Synthase (Glutamine-Hydrolysing), EC 6.3.5.4
   L-aspartate + ATP + L-glutamine + H2O → AMP + L-asparagine + L-glutamate + H+ + Diphosphate  (cytosol)
   Genes: ERR1203925.contigs.RAST.CDS.2323 or ERR1203925.contigs.RAST.CDS.3195

6. Aspartate Transaminase, EC 2.6.1.1
   2-Oxoglutarate + L-aspartate ⇌ L-glutamate + Oxaloacetate  (cytosol)
   Genes: ERR1203925.contigs.RAST.CDS.358 or ERR1203925.contigs.RAST.CDS.1034 or ERR1203925.contigs.RAST.CDS.1185 or ERR1203925.contigs.RAST.CDS.3261 or ERR1203925.contigs.RAST.CDS.3262

Genes: ERR1203925.contigs.RAST.CDS.2727, ERR1203925.contigs.RAST.CDS.2760, ERR1203925.contigs.RAST.CDS.2755, ERR1203925.contigs.RAST.CDS.2323, ERR1203925.contigs.RAST.CDS.3195, ERR1203925.contigs.RAST.CDS.358, ERR1203925.contigs.RAST.CDS.1034, ERR1203925.contigs.RAST.CDS.1185, ERR1203925.contigs.RAST.CDS.3261, ERR1203925.contigs.RAST.CDS.3262

Subsystem: Alanine and aspartate metabolism